Organism: Selaginella moellendorffii
Source: MapMan bin assignment (PLAZA 5.0)

Genes assigned to this bin (1):
- SMO367G0182

MapMan bin: Protein translocation > peroxisome > importomer translocation system > receptor monoubiquitination system > ubiquitin ligase component Pex12
Identifier: 23.4.1.3.2
Parent bin: Protein translocation > peroxisome > importomer translocation system > receptor monoubiquitination system
